Malonyl-CoA biosynthesis in Eremothecium gossypii ATCC 10895

Class: Lipid metabolism. Proteins placed by automatic annotation (unreviewed entries).

Sub-pathway: malonyl-CoA from acetyl-CoA
Step 1 of 1: biotin carboxylase (EC 6.3.4.14); acetyl-CoA carboxylase (EC 6.4.1.2). Genes: AGOS_AAR071W (Q75EK8)
  N(6)-biotinyl-L-lysyl-[protein] + hydrogencarbonate + ATP = N(6)-carboxybiotinyl-L-lysyl-[protein] + ADP + phosphate + H(+) [RHEA:13501]
  hydrogencarbonate + acetyl-CoA + ATP = malonyl-CoA + ADP + phosphate + H(+) [RHEA:11308]
